A KEGG organism pathway
Organism: Actinidia eriantha (wild kiwifruit) (Eukaryotes > Plants > Eudicots > Actinidiaceae)
The steps and any description are KEGG's general ones. This genome's genes are matched to them by orthology.

Reaction sequence 1 (genes listed for only part of it)
Step 1: L-Phenylalanine => trans-Cinnamate. L-Phenylalanine <=> trans-Cinnamate + Ammonia (R00697, EC 4.3.1.24). Catalysed by phenylalanine ammonia-lyase: 130753481, 130753571, 130764547, 130767957, 130770795, 130771720, 130795441.
Step 2: trans-Cinnamate => 4-Coumarate. trans-Cinnamate + [Reduced NADPH---hemoprotein reductase] + Oxygen <=> 4-Coumarate + [Oxidized NADPH---hemoprotein reductase] + H2O (R02253, EC 1.14.14.91). Catalysed by trans-cinnamate 4-monooxygenase: 130769778, 130782095, 130795822.
Step 3: New starting compound: L-Tyrosine => 4-Coumarate. Reaction R00737. No gene is listed for this step.
Step 4: 4-Coumarate => p-Coumaroyl-CoA. ATP + 4-Coumarate + CoA <=> AMP + Diphosphate + p-Coumaroyl-CoA (R01616, EC 6.2.1.12). Catalysed by 4-coumarate--CoA ligase: 130760605, 130763158, 130764968, 130765850, 130766995, 130767777, ACOS5 (130772031), 130772599, 130789938, 130790973, 130795981.
Step 5: p-Coumaroyl-CoA => 4-Hydroxycinnamyl aldehyde. 4-Hydroxycinnamyl aldehyde + CoA + NADP+ <=> p-Coumaroyl-CoA + NADPH + H+ (R01615, EC 1.2.1.44). Catalysed by cinnamoyl-CoA reductase: 130767380.
Step 6: 4-Hydroxycinnamyl aldehyde => 4-Coumaryl alcohol. 4-Hydroxycinnamyl aldehyde + NADPH + H+ <=> 4-Coumaryl alcohol + NADP+ (R07437, EC 1.1.1.195). Catalysed by cinnamyl-alcohol dehydrogenase: 130754869, 130775784, 130778822, 130780084, 130782304, 130788129, 130792920; cinnamyl-alcohol dehydrogenase: 130767924, 130771117.
Step 7: From the product of step 4: p-Coumaroyl-CoA => 4-Coumaroylshikimate. p-Coumaroyl-CoA + Shikimate <=> CoA + 4-Coumaroylshikimate (R02416, EC 2.3.1.133). Catalysed by shikimate O-hydroxycinnamoyltransferase: 130750166, 130758162, 130767315, 130771231, 130773001, 130773004, 130773011, 130773013, 130773014, 130773015, 130773041, 130773042, 130775532, 130777225, 130782149, SHT (130783465), 130788394, 130788395, 130788402, 130789768, 130790612, 130790650, 130790710, 130790722, 130790755, 130790790, 130790956, 130790957, 130791428, 130791515, 130791516.
Step 8: 4-Coumaroylshikimate => 5-O-Caffeoylshikimic acid. 4-Coumaroylshikimate + [Reduced NADPH---hemoprotein reductase] + Oxygen <=> 5-O-Caffeoylshikimic acid + [Oxidized NADPH---hemoprotein reductase] + H2O (R06582, EC 1.14.14.96). Catalysed by 5-O-(4-coumaroyl)-D-quinate 3'-monooxygenase: 130755199, 130777412, 130786255.
Step 9: 5-O-Caffeoylshikimic acid => Caffeoyl-CoA. 5-O-Caffeoylshikimic acid + CoA <=> Caffeoyl-CoA + Shikimate (R07433, EC 2.3.1.133). Catalysed by shikimate O-hydroxycinnamoyltransferase: 130750166, 130758162, 130767315, 130771231, 130773001, 130773004, 130773011, 130773013, 130773014, 130773015, 130773041, 130773042, 130775532, 130777225, 130782149, SHT, 130788394, 130788395, 130788402, 130789768, 130790612, 130790650, 130790710, 130790722, 130790755, 130790790, 130790956, 130790957, 130791428, 130791515, 130791516.
Step 10: Caffeoyl-CoA => Feruloyl-CoA. S-Adenosyl-L-methionine + Caffeoyl-CoA <=> S-Adenosyl-L-homocysteine + Feruloyl-CoA (R01942, EC 2.1.1.104). Catalysed by caffeoyl-CoA O-methyltransferase: 130757131, 130768292, 130780878, CCOAOMT1 (130786218), 130788783.
Step 11: Feruloyl-CoA => Coniferyl aldehyde. Coniferyl aldehyde + CoA + NADP+ <=> Feruloyl-CoA + NADPH + H+ (R02193, EC 1.2.1.44). Catalysed by cinnamoyl-CoA reductase: 130767380.
Step 12: Coniferyl aldehyde => Coniferyl alcohol. Coniferyl alcohol + NADP+ <=> Coniferyl aldehyde + NADPH + H+ (R02593, EC 1.1.1.195). Catalysed by cinnamyl-alcohol dehydrogenase: 130754869, 130775784, 130778822, 130780084, 130782304, 130788129, 130792920; cinnamyl-alcohol dehydrogenase: 130767924, 130771117.
Step 13: From the product of step 11: Coniferyl aldehyde => 5-Hydroxyconiferaldehyde. Coniferyl aldehyde + NADPH + H+ + Oxygen <=> 5-Hydroxyconiferaldehyde + NADP+ + H2O (R06572, EC 1.14.13.-). Catalysed by ferulate-5-hydroxylase: 130758440, 130777602, 130784639.
Step 14: 5-Hydroxyconiferaldehyde => Sinapoyl aldehyde. 5-Hydroxyconiferaldehyde + S-Adenosyl-L-methionine <=> Sinapoyl aldehyde + S-Adenosyl-L-homocysteine (R06576, EC 2.1.1.68). Catalysed by caffeic acid 3-O-methyltransferase / acetylserotonin O-methyltransferase / flavone 3'-O-methyltransferase: 130752610, 130757246, 130760883, 130766806, 130766817, 130766826, 130790222, 130791401, 130793849.
Step 15: Sinapoyl aldehyde => Sinapyl alcohol. Sinapyl alcohol + NADP+ <=> Sinapoyl aldehyde + NADPH + H+ (R03918, EC 1.1.1.195). Catalysed by cinnamyl-alcohol dehydrogenase: 130754869, 130775784, 130778822, 130780084, 130782304, 130788129, 130792920; cinnamyl-alcohol dehydrogenase: 130767924, 130771117.

Further reactions
- trans-Cinnamate => Cinnamoyl-CoA. ATP + trans-Cinnamate + CoA <=> AMP + Diphosphate + Cinnamoyl-CoA (R02255, EC 6.2.1.12). Catalysed by 4-coumarate--CoA ligase: 130760605, 130763158, 130764968, 130765850, 130766995, 130767777, ACOS5, 130772599, 130789938, 130790973, 130795981.
- Cinnamoyl-CoA => Cinnamaldehyde. Cinnamaldehyde + CoA + NADP+ <=> Cinnamoyl-CoA + NADPH + H+ (R02506, EC 1.2.1.44). Catalysed by cinnamoyl-CoA reductase: 130767380.
- Cinnamoyl-CoA => p-Coumaroyl-CoA. Cinnamoyl-CoA + [Reduced NADPH---hemoprotein reductase] + Oxygen <=> p-Coumaroyl-CoA + [Oxidized NADPH---hemoprotein reductase] + H2O (R08815, EC 1.14.14.91). Catalysed by trans-cinnamate 4-monooxygenase: 130769778, 130782095, 130795822.
- p-Coumaroyl-CoA => p-Coumaroyl quinic acid. p-Coumaroyl-CoA + Quinate <=> CoA + p-Coumaroyl quinic acid (R07432, EC 2.3.1.133). Catalysed by shikimate O-hydroxycinnamoyltransferase: 130750166, 130758162, 130767315, 130771231, 130773001, 130773004, 130773011, 130773013, 130773014, 130773015, 130773041, 130773042, 130775532, 130777225, 130782149, SHT, 130788394, 130788395, 130788402, 130789768, 130790612, 130790650, 130790710, 130790722, 130790755, 130790790, 130790956, 130790957, 130791428, 130791515, 130791516.
- p-Coumaroyl quinic acid => Chlorogenate. p-Coumaroyl quinic acid + [Reduced NADPH---hemoprotein reductase] + Oxygen <=> Chlorogenate + [Oxidized NADPH---hemoprotein reductase] + H2O (R04342, EC 1.14.14.96). Catalysed by 5-O-(4-coumaroyl)-D-quinate 3'-monooxygenase: 130755199, 130777412, 130786255.
- Chlorogenate => Caffeoyl-CoA. Caffeoyl-CoA + Quinate <=> CoA + Chlorogenate (R01945, EC 2.3.1.133). Catalysed by shikimate O-hydroxycinnamoyltransferase: 130750166, 130758162, 130767315, 130771231, 130773001, 130773004, 130773011, 130773013, 130773014, 130773015, 130773041, 130773042, 130775532, 130777225, 130782149, SHT, 130788394, 130788395, 130788402, 130789768, 130790612, 130790650, 130790710, 130790722, 130790755, 130790790, 130790956, 130790957, 130791428, 130791515, 130791516.
- Caffeoyl-CoA => Caffeic aldehyde. Caffeic aldehyde + CoA + NADP+ <=> Caffeoyl-CoA + NADPH + H+ (R01941, EC 1.2.1.44). Catalysed by cinnamoyl-CoA reductase: 130767380.
- Caffeic aldehyde => Caffeyl alcohol. Caffeic aldehyde + NADPH + H+ <=> Caffeyl alcohol + NADP+ (R06571, EC 1.1.1.195). Catalysed by cinnamyl-alcohol dehydrogenase: 130754869, 130775784, 130778822, 130780084, 130782304, 130788129, 130792920.
- Caffeyl alcohol => Coniferyl alcohol. Caffeyl alcohol + S-Adenosyl-L-methionine <=> Coniferyl alcohol + S-Adenosyl-L-homocysteine (R06575, EC 2.1.1.68). Catalysed by caffeic acid 3-O-methyltransferase / acetylserotonin O-methyltransferase / flavone 3'-O-methyltransferase: 130752610, 130757246, 130760883, 130766806, 130766817, 130766826, 130790222, 130791401, 130793849.
- Coniferyl alcohol => Coniferin. UDP-glucose + Coniferyl alcohol <=> UDP + Coniferin (R02594, EC 2.4.1.111). Catalysed by coniferyl-alcohol glucosyltransferase: 130777851.
- Coniferyl alcohol <=> Guaiacyl lignin (R02596, EC 1.11.1.7). Catalysed by peroxidase: 130752934, 130753370, 130753759, 130753760, 130753762, 130754424, 130754460, 130755739, 130756193, 130756200, 130756275, 130757966, 130759441, 130759528, 130759563, 130760259, 130761519, 130762050, 130762296, 130762496, 130763494, 130764775, 130765128, 130765156, 130766796, 130768686, 130768751, 130769384, 130769782, 130770111, 130770151, 130770304, 130770696, 130771030, 130771085, 130771299, 130771335, 130771506, 130771590, 130771885, 130772781, 130772816, 130773691, 130774082, 130775412, 130776238, 130776811, 130777276, 130778571, 130779507, 130780321, 130780404, 130780498, 130780684, 130780995, 130782332, 130783988, 130784064, 130784245, 130784271, 130784349, 130784534, 130786029, 130786428, 130786703, 130786800, 130787310, 130787473, 130787553, 130790496, RCI3 (130790660), 130790774, 130792854, 130794752, 130795335, 130795509, 130796359; peroxiredoxin 6: PER1 (130771480).
- Coniferyl alcohol => 5-Hydroxyconiferyl alcohol. Coniferyl alcohol + NADPH + H+ + Oxygen <=> 5-Hydroxyconiferyl alcohol + NADP+ + H2O (R06573, EC 1.14.13.-). Catalysed by ferulate-5-hydroxylase: 130758440, 130777602, 130784639.
- 5-Hydroxyconiferyl alcohol => Sinapyl alcohol. 5-Hydroxyconiferyl alcohol + S-Adenosyl-L-methionine <=> Sinapyl alcohol + S-Adenosyl-L-homocysteine (R06577, EC 2.1.1.68). Catalysed by caffeic acid 3-O-methyltransferase / acetylserotonin O-methyltransferase / flavone 3'-O-methyltransferase: 130752610, 130757246, 130760883, 130766806, 130766817, 130766826, 130790222, 130791401, 130793849.
- Sinapyl alcohol => Syringin. UDP-glucose + Sinapyl alcohol <=> UDP + Syringin (R03605, EC 2.4.1.111). Catalysed by coniferyl-alcohol glucosyltransferase: 130777851.
- Sinapyl alcohol <=> Syringyl lignin (R03919, EC 1.11.1.7). Catalysed by peroxidase: 130752934, 130753370, 130753759, 130753760, 130753762, 130754424, 130754460, 130755739, 130756193, 130756200, 130756275, 130757966, 130759441, 130759528, 130759563, 130760259, 130761519, 130762050, 130762296, 130762496, 130763494, 130764775, 130765128, 130765156, 130766796, 130768686, 130768751, 130769384, 130769782, 130770111, 130770151, 130770304, 130770696, 130771030, 130771085, 130771299, 130771335, 130771506, 130771590, 130771885, 130772781, 130772816, 130773691, 130774082, 130775412, 130776238, 130776811, 130777276, 130778571, 130779507, 130780321, 130780404, 130780498, 130780684, 130780995, 130782332, 130783988, 130784064, 130784245, 130784271, 130784349, 130784534, 130786029, 130786428, 130786703, 130786800, 130787310, 130787473, 130787553, 130790496, RCI3, 130790774, 130792854, 130794752, 130795335, 130795509, 130796359; peroxiredoxin 6: PER1.
- 5-Hydroxyconiferyl alcohol <=> 5-Hydroxy-guaiacyl lignin (R07443, EC 1.11.1.7). Catalysed by peroxidase: 130752934, 130753370, 130753759, 130753760, 130753762, 130754424, 130754460, 130755739, 130756193, 130756200, 130756275, 130757966, 130759441, 130759528, 130759563, 130760259, 130761519, 130762050, 130762296, 130762496, 130763494, 130764775, 130765128, 130765156, 130766796, 130768686, 130768751, 130769384, 130769782, 130770111, 130770151, 130770304, 130770696, 130771030, 130771085, 130771299, 130771335, 130771506, 130771590, 130771885, 130772781, 130772816, 130773691, 130774082, 130775412, 130776238, 130776811, 130777276, 130778571, 130779507, 130780321, 130780404, 130780498, 130780684, 130780995, 130782332, 130783988, 130784064, 130784245, 130784271, 130784349, 130784534, 130786029, 130786428, 130786703, 130786800, 130787310, 130787473, 130787553, 130790496, RCI3, 130790774, 130792854, 130794752, 130795335, 130795509, 130796359; peroxiredoxin 6: PER1.
- Caffeic aldehyde => Coniferyl aldehyde. Caffeic aldehyde + S-Adenosyl-L-methionine <=> Coniferyl aldehyde + S-Adenosyl-L-homocysteine (R06574, EC 2.1.1.68). Catalysed by caffeic acid 3-O-methyltransferase / acetylserotonin O-methyltransferase / flavone 3'-O-methyltransferase: 130752610, 130757246, 130760883, 130766806, 130766817, 130766826, 130790222, 130791401, 130793849.
- Coniferyl aldehyde => Ferulate. Coniferyl aldehyde + H2O + NAD+ <=> Ferulate + NADH + H+ (R05700, EC 1.2.1.68). Catalysed by coniferyl-aldehyde dehydrogenase: 130757609, 130784294, 130789886, 130790309.
- Ferulate => Feruloyl-CoA. ATP + Ferulate + CoA <=> AMP + Diphosphate + Feruloyl-CoA (R02194, EC 6.2.1.12). Catalysed by 4-coumarate--CoA ligase: 130760605, 130763158, 130764968, 130765850, 130766995, 130767777, ACOS5, 130772599, 130789938, 130790973, 130795981.
- 5-Hydroxyferuloyl-CoA => 5-Hydroxyconiferaldehyde. 5-Hydroxyferuloyl-CoA + NADPH + H+ <=> 5-Hydroxyconiferaldehyde + CoA + NADP+ (R06569, EC 1.2.1.44). Catalysed by cinnamoyl-CoA reductase: 130767380.
- 5-Hydroxyconiferaldehyde => 5-Hydroxyconiferyl alcohol. 5-Hydroxyconiferaldehyde + NADPH + H+ <=> 5-Hydroxyconiferyl alcohol + NADP+ (R06570, EC 1.1.1.195). Catalysed by cinnamyl-alcohol dehydrogenase: 130754869, 130775784, 130778822, 130780084, 130782304, 130788129, 130792920; cinnamyl-alcohol dehydrogenase: 130767924, 130771117.
- 5-Hydroxyferuloyl-CoA => Sinapoyl-CoA. 5-Hydroxyferuloyl-CoA + S-Adenosyl-L-methionine <=> Sinapoyl-CoA + S-Adenosyl-L-homocysteine (R06578, EC 2.1.1.104). Catalysed by caffeoyl-CoA O-methyltransferase: 130757131, 130768292, 130780878, CCOAOMT1, 130788783.
- Sinapoyl-CoA => Sinapoyl aldehyde. Sinapoyl aldehyde + CoA + NADP+ <=> Sinapoyl-CoA + NADPH + H+ (R02220, EC 1.2.1.44). Catalysed by cinnamoyl-CoA reductase: 130767380.
- Sinapoyl aldehyde => Sinapate. Sinapoyl aldehyde + NAD+ + H2O <=> Sinapate + NADH + H+ (R07441, EC 1.2.1.68). Catalysed by coniferyl-aldehyde dehydrogenase: 130757609, 130784294, 130789886, 130790309.
- Sinapate => Sinapoyl-CoA. ATP + Sinapate + CoA <=> AMP + Diphosphate + Sinapoyl-CoA (R02221, EC 6.2.1.12). Catalysed by 4-coumarate--CoA ligase: 130760605, 130763158, 130764968, 130765850, 130766995, 130767777, ACOS5, 130772599, 130789938, 130790973, 130795981.
- Sinapoyl aldehyde => Sinapate. Sinapoyl aldehyde + NADP+ + H2O <=> Sinapate + NADPH + H+ (R07442, EC 1.2.1.68). Catalysed by coniferyl-aldehyde dehydrogenase: 130757609, 130784294, 130789886, 130790309.
- Ferulate => 5-Hydroxyferulic acid. Ferulate + NADPH + H+ + Oxygen <=> 5-Hydroxyferulic acid + NADP+ + H2O (R07440, EC 1.14.13.-). Catalysed by ferulate-5-hydroxylase: 130758440, 130777602, 130784639.
- 5-Hydroxyferulic acid => Sinapate. S-Adenosyl-L-methionine + 5-Hydroxyferulic acid <=> S-Adenosyl-L-homocysteine + Sinapate (R02379, EC 2.1.1.68). Catalysed by caffeic acid 3-O-methyltransferase / acetylserotonin O-methyltransferase / flavone 3'-O-methyltransferase: 130752610, 130757246, 130760883, 130766806, 130766817, 130766826, 130790222, 130791401, 130793849.
- 5-Hydroxyferulic acid => 5-Hydroxyferuloyl-CoA. 5-Hydroxyferulic acid + CoA + ATP <=> 5-Hydroxyferuloyl-CoA + AMP + Diphosphate (R06583, EC 6.2.1.12). Catalysed by 4-coumarate--CoA ligase: 130760605, 130763158, 130764968, 130765850, 130766995, 130767777, ACOS5, 130772599, 130789938, 130790973, 130795981.
- Coniferyl aldehyde => Ferulate. Coniferyl aldehyde + H2O + NADP+ <=> Ferulate + NADPH + H+ (R05701, EC 1.2.1.68). Catalysed by coniferyl-aldehyde dehydrogenase: 130757609, 130784294, 130789886, 130790309.
- Caffeate => Caffeoyl-CoA. ATP + Caffeate + CoA <=> AMP + Diphosphate + Caffeoyl-CoA (R01943, EC 6.2.1.12). Catalysed by 4-coumarate--CoA ligase: 130760605, 130763158, 130764968, 130765850, 130766995, 130767777, ACOS5, 130772599, 130789938, 130790973, 130795981.
- Caffeate => Ferulate. S-Adenosyl-L-methionine + Caffeate <=> S-Adenosyl-L-homocysteine + Ferulate (R03366, EC 2.1.1.68). Catalysed by caffeic acid 3-O-methyltransferase / acetylserotonin O-methyltransferase / flavone 3'-O-methyltransferase: 130752610, 130757246, 130760883, 130766806, 130766817, 130766826, 130790222, 130791401, 130793849.
- 4-Coumaryl alcohol => 4-Hydroxycinnamyl alcohol 4-D-glucoside. UDP-glucose + 4-Coumaryl alcohol <=> UDP + 4-Hydroxycinnamyl alcohol 4-D-glucoside (R04005, EC 2.4.1.111). Catalysed by coniferyl-alcohol glucosyltransferase: 130777851.
- 4-Coumaryl alcohol <=> p-Hydroxyphenyl lignin (R04007, EC 1.11.1.7). Catalysed by peroxidase: 130752934, 130753370, 130753759, 130753760, 130753762, 130754424, 130754460, 130755739, 130756193, 130756200, 130756275, 130757966, 130759441, 130759528, 130759563, 130760259, 130761519, 130762050, 130762296, 130762496, 130763494, 130764775, 130765128, 130765156, 130766796, 130768686, 130768751, 130769384, 130769782, 130770111, 130770151, 130770304, 130770696, 130771030, 130771085, 130771299, 130771335, 130771506, 130771590, 130771885, 130772781, 130772816, 130773691, 130774082, 130775412, 130776238, 130776811, 130777276, 130778571, 130779507, 130780321, 130780404, 130780498, 130780684, 130780995, 130782332, 130783988, 130784064, 130784245, 130784271, 130784349, 130784534, 130786029, 130786428, 130786703, 130786800, 130787310, 130787473, 130787553, 130790496, RCI3, 130790774, 130792854, 130794752, 130795335, 130795509, 130796359; peroxiredoxin 6: PER1.
- 5-O-Caffeoylshikimic acid => Caffeate. 5-O-Caffeoylshikimic acid + H2O <=> Caffeate + Shikimate (R10701, EC 3.1.1.-). Catalysed by caffeoylshikimate esterase: 130771187, 130793756.

Name of this pathway: Phenylpropanoid biosynthesis - Actinidia eriantha (wild kiwifruit)
KEGG pathway aew00940
Class: Metabolism > Biosynthesis of other secondary metabolites

Phenylpropanoids are a group of plant secondary metabolites derived from phenylalanine and having a wide variety of functions both as structural and signaling molecules. Phenylalanine is first converted to cinnamic acid by deamination. It is followed by hydroxylation and frequent methylation to generate coumaric acid and other acids with a phenylpropane (C6-C3) unit. Reduction of the CoA-activated carboxyl groups of these acids results in the corresponding aldehydes and alcohols. The alcohols are called monolignols, the starting compounds for biosynthesis of lignin.

Modules complete in this genome
- Flavanone biosynthesis, phenylalanine => naringenin (M00137)
- Monolignol biosynthesis, phenylalanine/tyrosine => monolignol (M00039)
